Solute transport > carrier-mediated transport > MFS superfamily > DHA-1 family > phosphate transporter (PHT5)
Zostera marina, MapMan bin assignment (PLAZA 5.0)

Identifier: 24.2.2.2.3
Parent bin: Solute transport > carrier-mediated transport > MFS superfamily > DHA-1 family

Genes assigned to this bin (3):
- Zosma03g26450
- Zosma04g22900
- Zosma05g31980
